A KEGG organism pathway
Organism: Staphylococcus auricularis (Prokaryotes > Bacteria > Bacilli > Staphylococcus)
Genes are placed on KEGG's reference pathway by orthology. The organism may not use every step.

## Reactions
- Acetyl-CoA <=> Acetoacetyl-CoA. 2 Acetyl-CoA <=> CoA + Acetoacetyl-CoA (R00238, EC 2.3.1.9). Catalysed by acetyl-CoA C-acetyltransferase: I6G39_01940, I6G39_09940.
- Acetoacetyl-CoA + Acetyl-CoA => (S)-3-Hydroxy-3-methylglutaryl-CoA. (S)-3-Hydroxy-3-methylglutaryl-CoA + CoA <=> Acetyl-CoA + H2O + Acetoacetyl-CoA (R01978, EC 2.3.3.10). Catalysed by hydroxymethylglutaryl-CoA synthase: I6G39_09945.
- 4-Aminobutanoate <=> Succinate semialdehyde. 4-Aminobutanoate + 2-Oxoglutarate <=> Succinate semialdehyde + L-Glutamate (R01648, EC 2.6.1.19). Catalysed by 4-aminobutyrate aminotransferase: I6G39_09840.
- Succinate <=> Fumarate. Quinone + Succinate <=> Hydroquinone + Fumarate (R02164, EC 1.3.5.1). Catalysed by succinate dehydrogenase flavoprotein subunit: sdhA (I6G39_07570); succinate dehydrogenase iron-sulfur subunit: sdhB (I6G39_07565); succinate dehydrogenase cytochrome b subunit: I6G39_07575.
- Pyruvate => (S)-2-Acetolactate. (S)-2-Acetolactate + CO2 <=> 2 Pyruvate (R00226, EC 2.2.1.6). Catalysed by acetolactate synthase I/II/III large subunit: ilvB (I6G39_03725); acetolactate synthase I/III small subunit: ilvN (I6G39_03720).
- (S)-2-Acetolactate => (R)-Acetoin. (S)-2-Acetolactate <=> (R)-Acetoin + CO2 (R02948, EC 4.1.1.5). Catalysed by acetolactate decarboxylase: budA (I6G39_09670).
- (R)-Acetoin <=> (R,R)-Butane-2,3-diol. (R,R)-Butane-2,3-diol + NAD+ <=> (R)-Acetoin + NADH + H+ (R02946, EC 1.1.1.4). Catalysed by (R,R)-butanediol dehydrogenase / meso-butanediol dehydrogenase / diacetyl reductase: I6G39_10395, I6G39_10400.
- Diacetyl => (R)-Acetoin. (R)-Acetoin + NAD+ <=> Diacetyl + NADH + H+ (R02855, EC 1.1.1.303). Catalysed by (R,R)-butanediol dehydrogenase / meso-butanediol dehydrogenase / diacetyl reductase: I6G39_10395, I6G39_10400.
- Pyruvate => Acetyl-CoA. 2 Reduced ferredoxin + Acetyl-CoA + CO2 + 2 H+ <=> 2 Oxidized ferredoxin + Pyruvate + CoA (R01196, EC 1.2.7.11). Catalysed by 2-oxoglutarate/2-oxoacid ferredoxin oxidoreductase subunit alpha: I6G39_06960; 2-oxoglutarate/2-oxoacid ferredoxin oxidoreductase subunit beta: I6G39_06955.
- (S)-3-Hydroxybutanoyl-CoA <=> Acetoacetyl-CoA. (S)-3-Hydroxybutanoyl-CoA + NADP+ <=> Acetoacetyl-CoA + NADPH + H+ (R01976, EC 1.1.1.157). Catalysed by 3-hydroxybutyryl-CoA dehydrogenase: I6G39_00315, I6G39_10415.
- meso-2,3-Butanediol <=> (S)-Acetoin. meso-2,3-Butanediol + NAD+ <=> (S)-Acetoin + NADH + H+ (R10504, EC 1.1.1.-). Catalysed by (R,R)-butanediol dehydrogenase / meso-butanediol dehydrogenase / diacetyl reductase: I6G39_10395, I6G39_10400.

This pathway is Butanoate metabolism - Staphylococcus auricularis.
KEGG pathway saul00650
Class: Metabolism > Carbohydrate metabolism
